A KEGG organism pathway
Organism: Xanthomonas vasicola pv. vasculorum (Prokaryotes > Bacteria > other Gammaproteobacteria > Xanthomonas)
Derived from the reference map by orthology, which does not show that the pathway is active here.

[Reaction sequence 1 (genes listed for only part of it)]
Step 1: Acetyl-CoA => Pyruvate. Reaction R01196 or R10866. No gene is listed for this step.
Step 2: Pyruvate => Phosphoenolpyruvate. ATP + Pyruvate + H2O <=> AMP + Phosphoenolpyruvate + Orthophosphate (R00199, EC 2.7.9.2). Catalysed by pyruvate, water dikinase: C7V42_11000.
Step 3: Phosphoenolpyruvate => Oxaloacetate. Orthophosphate + Oxaloacetate <=> H2O + Phosphoenolpyruvate + CO2 (R00345, EC 4.1.1.31). Catalysed by phosphoenolpyruvate carboxylase: C7V42_04480.
Step 4: Oxaloacetate => (S)-Malate. (S)-Malate + NAD+ <=> Oxaloacetate + NADH + H+ (R00342, EC 1.1.1.37). Catalysed by malate dehydrogenase: C7V42_05445.
Step 5: (S)-Malate <=> Fumarate. (S)-Malate <=> Fumarate + H2O (R01082, EC 4.2.1.2). Catalysed by fumarate hydratase, class I: C7V42_07970; fumarate hydratase, class II: aspA (C7V42_08350).
Step 6: Fumarate <=> Succinate. Quinone + Succinate <=> Hydroquinone + Fumarate (R02164, EC 1.3.5.1). Catalysed by succinate dehydrogenase flavoprotein subunit: C7V42_11195; succinate dehydrogenase iron-sulfur subunit: C7V42_11205; succinate dehydrogenase cytochrome b subunit: sdhC (C7V42_11185); succinate dehydrogenase membrane anchor subunit: sdhD (C7V42_11190).
Step 7: Succinate => Succinyl-CoA. ATP + Succinate + CoA <=> ADP + Orthophosphate + Succinyl-CoA (R00405, EC 6.2.1.5). Catalysed by succinyl-CoA synthetase alpha subunit: C7V42_16550; succinyl-CoA synthetase beta subunit: C7V42_16555.
Step 8: Succinyl-CoA => 2-Oxoglutarate. Reaction R01197. No gene is listed for this step.
Step 9: 2-Oxoglutarate => Isocitrate. Isocitrate + NADP+ <=> 2-Oxoglutarate + CO2 + NADPH + H+ (R00267, EC 1.1.1.42). Catalysed by isocitrate dehydrogenase: C7V42_19710.
Step 10: Isocitrate => cis-Aconitate. Isocitrate <=> cis-Aconitate + H2O (R01900, EC 4.2.1.3). Catalysed by aconitate hydratase 2 / 2-methylisocitrate dehydratase: acnB (C7V42_12545); aconitate hydratase A / 2-methylisocitrate dehydratase: acnA (C7V42_12560).
Step 11: cis-Aconitate => Citrate. Citrate <=> cis-Aconitate + H2O (R01325, EC 4.2.1.3). Catalysed by aconitate hydratase 2 / 2-methylisocitrate dehydratase: acnB; aconitate hydratase A / 2-methylisocitrate dehydratase: acnA.
Step 12: Citrate => (3S)-Citryl-CoA. Reaction R01322. No gene is listed for this step.
Step 13: (3S)-Citryl-CoA => Oxaloacetate + Acetyl-CoA. Reaction R00354. No gene is listed for this step.

[Further reactions]
  Acetyl-CoA => Malonyl-CoA. ATP + Acetyl-CoA + HCO3- <=> ADP + Orthophosphate + Malonyl-CoA (R00742, EC 6.4.1.2). Catalysed by acetyl-CoA carboxylase, biotin carboxylase subunit: accC (C7V42_02745); acetyl-CoA carboxylase carboxyl transferase subunit alpha: C7V42_07635; acetyl-CoA carboxylase carboxyl transferase subunit beta: C7V42_13820; acetyl-CoA carboxylase biotin carboxyl carrier protein: C7V42_02755.
  Acetoacetyl-CoA => Acetyl-CoA. 2 Acetyl-CoA <=> CoA + Acetoacetyl-CoA (R00238, EC 2.3.1.9). Catalysed by acetyl-CoA C-acetyltransferase: C7V42_00885, C7V42_07305.
  10-Formyltetrahydrofolate => 5,10-Methenyltetrahydrofolate. 5,10-Methenyltetrahydrofolate + H2O <=> 10-Formyltetrahydrofolate + H+ (R01655, EC 3.5.4.9). Catalysed by methylenetetrahydrofolate dehydrogenase (NADP+) / methenyltetrahydrofolate cyclohydrolase: C7V42_10725.
  5,10-Methenyltetrahydrofolate => 5,10-Methylenetetrahydrofolate. 5,10-Methylenetetrahydrofolate + NADP+ <=> 5,10-Methenyltetrahydrofolate + NADPH (R01220, EC 1.5.1.5). Catalysed by methylenetetrahydrofolate dehydrogenase (NADP+) / methenyltetrahydrofolate cyclohydrolase: C7V42_10725.
  5,10-Methylenetetrahydrofolate => 5-Methyltetrahydrofolate. 5-Methyltetrahydrofolate + NAD+ <=> 5,10-Methylenetetrahydrofolate + NADH + H+ (R07168, EC 1.5.1.54). Catalysed by methylenetetrahydrofolate reductase (NADH): C7V42_01575, metF (C7V42_04405).
  Acetate => Acetyl-CoA. ATP + Acetate + CoA <=> AMP + Diphosphate + Acetyl-CoA (R00235, EC 6.2.1.1). Catalysed by acetyl-CoA synthetase: acs (C7V42_21310).

This pathway is Carbon fixation pathways in prokaryotes - Xanthomonas vasicola pv. vasculorum.
KEGG pathway xva00720
Class: Metabolism > Energy metabolism
